Organism: Lacticaseibacillus rhamnosus GG. Proteins placed by automatic annotation (unreviewed entries).

Sub-pathway: L-glutamate 5-semialdehyde from L-glutamate
Step 1 of 2: glutamate 5-kinase (EC 2.7.2.11). Genes: proB (LRHM_2275, A0A7S7FRN1)
  L-glutamate + ATP = L-glutamyl 5-phosphate + ADP [RHEA:14877]
Step 2 of 2: glutamate-5-semialdehyde dehydrogenase (EC 1.2.1.41). Genes: proA (LRHM_2274, A0A7S7FQR9)
  L-glutamate 5-semialdehyde + phosphate + NADP(+) = L-glutamyl 5-phosphate + NADPH + H(+) [RHEA:19541]

Sub-pathway: L-proline from L-glutamate 5-semialdehyde
Step 1 of 1: pyrroline-5-carboxylate reductase (EC 1.5.1.2). Genes: proC (LRHM_1795, A0A7S7FQM7)
  L-proline + NADP(+) = (S)-1-pyrroline-5-carboxylate + NADPH + 2 H(+) [RHEA:14109]
  L-proline + NAD(+) = (S)-1-pyrroline-5-carboxylate + NADH + 2 H(+) [RHEA:14105]

Pathway: L-proline biosynthesis (amino-acid biosynthesis) in Lacticaseibacillus rhamnosus GG.
